Organism: Methylobacterium terricola. Proteins placed by automatic annotation (unreviewed entries).

Other members. Genes: efp (FF100_10960, A0A5C4LJV0)

Pathway: polypeptide chain elongation (protein biosynthesis) in Methylobacterium terricola.
